# RNA biosynthesis > transcriptional regulation > transcriptional co-regulator (Pirin)

Organism: Marchantia polymorpha
Source: MapMan bin assignment (MapMan store resource 538)

Genes assigned to this bin (3):
- mapoly0033s0019
- mapoly0050s0008
- mapoly0134s0025

Identifier: 15.5.55
Parent bin: RNA biosynthesis > transcriptional regulation
